Carbohydrate metabolism > oxidative pentose phosphate pathway > non-oxidative phase > transaldolase
Triticum dicoccoides, MapMan bin assignment (PLAZA 5.0)

Identifier: 3.9.2.4
Parent bin: Carbohydrate metabolism > oxidative pentose phosphate pathway > non-oxidative phase

Genes assigned to this bin (2):
- LOC119278236 (transaldolase-like)
- TRIDC3AG062240
